Dopamine biosynthesis in Herpetotheres cachinnans

Class: Catecholamine biosynthesis. Proteins placed by automatic annotation (unreviewed entries).

Other members. Genes: Th_0 (HERCAC_R08314, A0A7L0GMV5)
